L-methionine biosynthesis via de novo pathway in Paludisphaera borealis

Class: Amino-acid biosynthesis. Proteins placed by automatic annotation (unreviewed entries).

Sub-pathway: L-homoserine from L-aspartate
Step 1 of 3: aspartate kinase (EC 2.7.2.4). Genes: BSF38_03091 (A0A1U7CRR9)
  L-aspartate + ATP = 4-phospho-L-aspartate + ADP [RHEA:23776]
Step 2 of 3: aspartate-semialdehyde dehydrogenase (EC 1.2.1.11). Genes: asd (BSF38_04755, A0A1U7CW72)
  L-aspartate 4-semialdehyde + phosphate + NADP(+) = 4-phospho-L-aspartate + NADPH + H(+) [RHEA:24284]
Step 3 of 3: homoserine dehydrogenase (EC 1.1.1.3). Genes: hom (BSF38_00878, A0A1U7CKJ0)
  L-homoserine + NADP(+) = L-aspartate 4-semialdehyde + NADPH + H(+) [RHEA:15761]

Sub-pathway: L-methionine from L-homocysteine (MetE route)
Step 1 of 1: 5-methyltetrahydropteroyltriglutamate--homocysteine S-methyltransferase (EC 2.1.1.14). Genes: metE (BSF38_04956, A0A1U7CWR1)
  5-methyltetrahydropteroyltri-L-glutamate + L-homocysteine = tetrahydropteroyltri-L-glutamate + L-methionine [RHEA:21196]

Sub-pathway: L-methionine from L-homocysteine (MetH route)
Step 1 of 1: methionine synthase (EC 2.1.1.13). Genes: metH (BSF38_04910, A0A1U7CWR6)
  (6S)-5-methyl-5,6,7,8-tetrahydrofolate + L-homocysteine = (6S)-5,6,7,8-tetrahydrofolate + L-methionine [RHEA:11172]

Sub-pathway: O-acetyl-L-homoserine from L-homoserine
Step 1 of 1: homoserine O-acetyltransferase (EC 2.3.1.31). Genes: metX (BSF38_00233, A0A1U7CIS2)
  L-homoserine + acetyl-CoA = O-acetyl-L-homoserine + CoA [RHEA:13701]
